Glyoxylate cycle in Andreprevotia lacus DSM 23236

Class: Carbohydrate metabolism. Proteins placed by automatic annotation (unreviewed entries).

Sub-pathway: (S)-malate from isocitrate
Step 2 of 2: malate synthase (EC 2.3.3.9). Genes: SAMN02745857_03430 (A0A1W1XZ39)
  glyoxylate + acetyl-CoA + H2O = (S)-malate + CoA + H(+) [RHEA:18181]
